Malonyl-CoA biosynthesis in Gracilibacillus thailandensis

Class: Lipid metabolism. Proteins placed by automatic annotation (unreviewed entries).

Sub-pathway: malonyl-CoA from acetyl-CoA
Step 1 of 1: biotin carboxylase (EC 6.3.4.14). Genes: accC (GH885_13110, A0A6N7R0Z9)
  N(6)-biotinyl-L-lysyl-[protein] + hydrogencarbonate + ATP = N(6)-carboxybiotinyl-L-lysyl-[protein] + ADP + phosphate + H(+) [RHEA:13501]
Step 1 of 1: acetyl-CoA carboxytransferase (EC 2.1.3.15). Genes: accA (GH885_02680, A0A6N7QWZ9), accD (GH885_02675, A0A6N7QZA9)
  N(6)-carboxybiotinyl-L-lysyl-[protein] + acetyl-CoA = N(6)-biotinyl-L-lysyl-[protein] + malonyl-CoA [RHEA:54728]
